Protein lipoylation via endogenous pathway in Christiangramia fulva

Class: Protein modification. Proteins placed by automatic annotation (unreviewed entries).

Sub-pathway: protein N(6)-(lipoyl)lysine from octanoyl-[acyl-carrier-protein]
Step 1 of 2: lipoyl(octanoyl) transferase (EC 2.3.1.181). Genes: lipB (C7S20_02845, A0A2R3Z210)
  octanoyl-[ACP] + L-lysyl-[protein] = N(6)-octanoyl-L-lysyl-[protein] + holo-[ACP] + H(+) [RHEA:17665]
Step 2 of 2: lipoyl synthase (EC 2.8.1.8). Genes: lipA (C7S20_01510, A0A2R3Z1A3)
  [[Fe-S] cluster scaffold protein carrying a second [4Fe-4S](2+) cluster] + N(6)-octanoyl-L-lysyl-[protein] + 2 oxidized [2Fe-2S]-[ferredoxin] + 2 S-adenosyl-L-methionine + 4 H(+) = [[Fe-S] cluster scaffold protein] + N(6)-[(R)-dihydrolipoyl]-L-lysyl-[protein] + 4 Fe(3+) + 2 hydrogen sulfide + 2 5'-deoxyadenosine + 2 L-methionine + 2 reduced [2Fe-2S]-[ferredoxin] [RHEA:16585]
